Pathway: Bacterial chemotaxis - Pseudodesulfovibrio portus
KEGG pathway ppor02030
Organism: Pseudodesulfovibrio portus (Prokaryotes > Bacteria > Thermodesulfobacteriota > Pseudodesulfovibrio)
Genes are placed on KEGG's reference pathway by orthology. The organism may not use every step.
Class: Cellular Processes > Cell motility

Chemotaxis is the process by which cells sense chemical gradients in their environment and then move towards more favorable conditions. In chemotaxis, events at the receptors control autophosphorylation of the CheA histidine kinase, and the phosphohistidine is the substrate for the response regulator CheY, which catalyzes the transfer of the phosphoryl group to a conserved aspartate. The resulting CheY-P can interact with the switch mechanism in the motor. This interaction causes a change in behavior, such as in direction or speed of rotation of flagella.

Interactions and regulation (reference wiring, genes placed by orthology)
  cheA-1/JCM14722_28020 [cheA]/JCM14722_31600 [cheA] activates cheY-3 group (cheY-3, cheY, cheY-2, cheY34H-2_1, JCM14722_07120 [cheY], cheY34H-2_2), cheB2_1/cheB2_2 and cheV-3 group (cheV-3, cheV-1_1, cheV-1_2, cheV-1_3) by phosphorylation.
  cheB2_1/cheB2_2 activates and inhibits mcp40H-11 group (mcp40H-11, dcrA, mcp34H-12, JCM14722_07330 [mcp], JCM14722_07530 [mcp], JCM14722_08530 [mcp], JCM14722_10180 [mcp], JCM14722_10610 [mcp], JCM14722_11140 [mcp], JCM14722_16190 [mcp], JCM14722_18600 [mcp]) by demethylation.
  mcp40H-11 group activates the complex of cheW-2/cheW34H-1 + cheA-1/JCM14722_28020 [cheA]/JCM14722_31600 [cheA].
  cheY-3 group acts indirectly on the complex of fliN + fliM + fliG.
  The complex of fliN + fliM + fliG acts indirectly on the complex of pomA group (pomA, motA, motA-1, motA-2) + pomB_1 group (pomB_1, pomB_2, JCM14722_03510 [motB], JCM14722_21680 [motB], JCM14722_21690 [motB], JCM14722_31070 [motB]).
  cheD2/JCM14722_20710 [cheD] activates mcp40H-11 group.
  cheR-1/cheR-2_1/cheR-2_2 activates and inhibits mcp40H-11 group by methylation.
  JCM14722_01310 [cheZ] inhibits cheY-3 group by dephosphorylation.
  cheX/JCM14722_22130 [cheX] inhibits cheY-3 group by dephosphorylation.
  fliN inhibits cheY-3 group by dephosphorylation.

Genes
  cheA-1 (JCM14722_00320): chemotaxis protein CheA [K03407; EC 2.7.13.3]
  cheB2_1 (JCM14722_00330): chemotaxis response regulator protein-glutamate methylesterase of group 2 operon [K03412; EC 3.1.1.61, 3.5.1.44]
  cheW-2 (JCM14722_01100): chemotaxis protein CheW [K03408]
  JCM14722_01310: chemotaxis protein CheZ [K03414]
  cheW34H-1 (JCM14722_01550): chemotaxis protein CheW [K03408]
  pomA (JCM14722_01720): flagellar motor protein MotP [K02556]
  pomB_1 (JCM14722_01730): chemotaxis protein [K02557]
  pomB_2 (JCM14722_01740): chemotaxis protein [K02557]
  cheX (JCM14722_01750): chemotaxis protein CheX [K03409]
  fliM (JCM14722_02630): flagellar motor switch protein FliM [K02416]
  motA (JCM14722_03500): chemotaxis protein MotA [K02556]
  JCM14722_03510: chemotaxis protein MotB [K02557]
  cheY-3 (JCM14722_04120): response regulator [K03413]
  cheY34H-2_1 (JCM14722_04260): response regulator [K03413]
  cheV-3 (JCM14722_06670): chemotaxis protein CheV [K03415]
  JCM14722_07120: two-component system response regulator [K03413]
  JCM14722_07330: methyl-accepting chemotaxis protein [K03406]
  JCM14722_07530: hypothetical protein [K03406]
  mcp40H-11 (JCM14722_08100): chemotaxis protein [K03406]
  fliG (JCM14722_08240): flagellar motor switch protein FliG [K02410]
  JCM14722_08530: hypothetical protein [K03406]
  JCM14722_10180: methyl-accepting chemotaxis protein [K03406]
  JCM14722_10610: hypothetical protein [K03406]
  JCM14722_11140: hypothetical protein [K03406]
  dcrA (JCM14722_13660): chemoreceptor protein A [K03406]
  JCM14722_16190: hypothetical protein [K03406]
  cheY (JCM14722_16750): response regulator [K03413]
  cheR-2_1 (JCM14722_17650): chemotaxis protein methyltransferase [K00575; EC 2.1.1.80]
  JCM14722_18600: methyl-accepting chemotaxis protein [K03406]
  mcp34H-12 (JCM14722_19800): chemotaxis protein [K03406]
  cheD2 (JCM14722_20000): putative chemoreceptor glutamine deamidase CheD 2 [K03411; EC 3.5.1.44]
  JCM14722_20710: chemotaxis protein CheD [K03411; EC 3.5.1.44]
  cheR-1 (JCM14722_21120): chemotaxis protein methyltransferase [K00575; EC 2.1.1.80]
  fliN (JCM14722_21660): flagellar motor switch protein FliN [K02417]
  JCM14722_21680: chemotaxis protein MotB [K02557]
  JCM14722_21690: chemotaxis protein MotB [K02557]
  motA-1 (JCM14722_21700): chemotaxis protein MotA [K02556]
  JCM14722_22130: chemotaxis protein CheX [K03409]
  cheV-1_1 (JCM14722_23290): chemotaxis protein CheV [K03415]
  cheV-1_2 (JCM14722_24520): chemotaxis protein CheV [K03415]
  JCM14722_28020: hypothetical protein [K03407; EC 2.7.13.3]
  cheY34H-2_2 (JCM14722_28040): response regulator [K03413]
  cheV-1_3 (JCM14722_28200): chemotaxis protein CheV [K03415]
  motA-2 (JCM14722_31060): chemotaxis protein MotA [K02556]
  JCM14722_31070: motB protein [K02557]
  cheB2_2 (JCM14722_31560): chemotaxis response regulator protein-glutamate methylesterase of group 2 operon [K03412; EC 3.1.1.61, 3.5.1.44]
  cheR-2_2 (JCM14722_31580): chemotaxis protein methyltransferase [K00575; EC 2.1.1.80]
  cheY-2 (JCM14722_31590): response regulator [K03413]
  JCM14722_31600: hypothetical protein [K03407; EC 2.7.13.3]

Compounds on the reference map, across all species
L-Aspartate; Dipeptide; D-Ribose; D-Galactose; Maltose; Serine

Related pathways
  Flagellar assembly
